Protein lipoylation via endogenous pathway in Mycobacteroides chelonae

Class: Protein modification. Proteins placed by automatic annotation (unreviewed entries).

Sub-pathway: protein N(6)-(lipoyl)lysine from octanoyl-[acyl-carrier-protein]
Step 1 of 2: lipoyl(octanoyl) transferase (EC 2.3.1.181). Genes: lipB (BKG84_02190, A0A1S1M3T0)
  octanoyl-[ACP] + L-lysyl-[protein] = N(6)-octanoyl-L-lysyl-[protein] + holo-[ACP] + H(+) [RHEA:17665]
Step 2 of 2: lipoyl synthase (EC 2.8.1.8). Genes: lipA (BKG84_02195, A0A1S1M3F5)
  [[Fe-S] cluster scaffold protein carrying a second [4Fe-4S](2+) cluster] + N(6)-octanoyl-L-lysyl-[protein] + 2 oxidized [2Fe-2S]-[ferredoxin] + 2 S-adenosyl-L-methionine + 4 H(+) = [[Fe-S] cluster scaffold protein] + N(6)-[(R)-dihydrolipoyl]-L-lysyl-[protein] + 4 Fe(3+) + 2 hydrogen sulfide + 2 5'-deoxyadenosine + 2 L-methionine + 2 reduced [2Fe-2S]-[ferredoxin] [RHEA:16585]
